Pathway: Ribosome - Gracilinema caldarium
KEGG pathway scd03010
Organism: Gracilinema caldarium (Prokaryotes > Bacteria > Spirochaetota > Gracilinema)
Derived from the reference map by orthology, which does not show that the pathway is active here.
Class: Genetic Information Processing > Translation

## Genes
* Spica_0395: ribosomal protein L14 [K02874]
* Spica_0392: 50S ribosomal protein L16 [K02878]
* Spica_0401: ribosomal protein L18 [K02881]
* Spica_1699: 50S ribosomal protein L20 [K02887]
* Spica_0406: 50S ribosomal protein L36 [K02919]
* Spica_1379: ribosomal protein S1 [K02945]
* Spica_0407: 30S ribosomal protein S13 [K02952]
* Spica_0394: 30S ribosomal protein S17 [K02961]
* Spica_0391: ribosomal protein S3 [K02982]
* Spica_0402: ribosomal protein S5 [K02988]
* Spica_0382: ribosomal protein S7 [K02992]
